UDP-N-acetyl-alpha-D-glucosamine biosynthesis in Mannheimia varigena USDA-ARS-USMARC-1296

Class: Nucleotide-sugar biosynthesis. Proteins placed by automatic annotation (unreviewed entries).

Sub-pathway: UDP-N-acetyl-alpha-D-glucosamine from N-acetyl-alpha-D-glucosamine 1-phosphate
Step 1 of 1: UDP-N-acetylglucosamine diphosphorylase (EC 2.7.7.23); glucosamine-1-phosphate N-acetyltransferase (EC 2.3.1.157). Genes: glmU (X808_9690, W0QB21)
  N-acetyl-alpha-D-glucosamine 1-phosphate + UTP + H(+) = UDP-N-acetyl-alpha-D-glucosamine + diphosphate [RHEA:13509]
  alpha-D-glucosamine 1-phosphate + acetyl-CoA = N-acetyl-alpha-D-glucosamine 1-phosphate + CoA + H(+) [RHEA:13725]
